Pathway: C5-Branched dibasic acid metabolism - Acinetobacter lactucae
KEGG pathway alc00660
Organism: Acinetobacter lactucae (Prokaryotes > Bacteria > other Gammaproteobacteria > Acinetobacter)
Derived from the reference map by orthology, which does not show that the pathway is active here.
Class: Metabolism > Carbohydrate metabolism

[Isoleucine biosynthesis, pyruvate => 2-oxobutanoate (module M00535, partly present)]
(1) Pyruvate => (R)-2-Methylmalate. Reaction R07399. No gene is listed for this step.
(2) (R)-2-Methylmalate <=> 2-Methylmaleate. (R)-2-Methylmalate <=> 2-Methylmaleate + H2O (R03896, EC 4.2.1.35). Catalysed by 3-isopropylmalate/(R)-2-methylmalate dehydratase large subunit: OTEC02_16675; 3-isopropylmalate/(R)-2-methylmalate dehydratase small subunit: OTEC02_16670.
(3) 2-Methylmaleate <=> D-erythro-3-Methylmalate. 2-Methylmaleate + H2O <=> D-erythro-3-Methylmalate (R03898, EC 4.2.1.35). Catalysed by 3-isopropylmalate/(R)-2-methylmalate dehydratase large subunit: OTEC02_16675; 3-isopropylmalate/(R)-2-methylmalate dehydratase small subunit: OTEC02_16670.
(4) D-erythro-3-Methylmalate <=> 2-Oxobutanoate. 2-Oxobutanoate + CO2 + NADH + H+ <=> D-erythro-3-Methylmalate + NAD+ (R00994, EC 1.1.1.85). Catalysed by 3-isopropylmalate dehydrogenase: OTEC02_16660.

[Further reactions]
* Pyruvate => (S)-2-Acetolactate. (S)-2-Acetolactate + CO2 <=> 2 Pyruvate (R00226, EC 2.2.1.6). Catalysed by acetolactate synthase I/II/III large subunit: OTEC02_14095, OTEC02_16050; acetolactate synthase I/III small subunit: OTEC02_16045.
* Itaconate <=> Itaconyl-CoA. ATP + Itaconate + CoA <=> ADP + Orthophosphate + Itaconyl-CoA (R02404, EC 6.2.1.5). Catalysed by succinyl-CoA synthetase alpha subunit: OTEC02_03985; succinyl-CoA synthetase beta subunit: OTEC02_03980.
